# Photosynthesis > photophosphorylation > photosystem II > photosynthetic acclimation > thylakoid grana stacking > regulatory factor (CURT)

Organism: Carica papaya
Source: MapMan bin assignment (PLAZA 5.0)

Genes assigned to this bin (3):
- Cpa.g.sc184.3
- Cpa.g.sc57.84
- Cpa.g.sc55.37

Identifier: 1.1.1.5.4.2
Parent bin: Photosynthesis > photophosphorylation > photosystem II > photosynthetic acclimation > thylakoid grana stacking
